2-deoxy-D-ribose 1-phosphate degradation in Pasteurella felis

Class: Carbohydrate degradation. Proteins placed by automatic annotation (unreviewed entries).

Sub-pathway: D-glyceraldehyde 3-phosphate and acetaldehyde from 2-deoxy-alpha-D-ribose 1-phosphate
Step 2 of 2: deoxyribose-phosphate aldolase (EC 4.1.2.4). Genes: deoC (B0188_01880, A0A1T0B9R1)
  2-deoxy-D-ribose 5-phosphate = D-glyceraldehyde 3-phosphate + acetaldehyde [RHEA:12821]
